EMBL GEMs Desulfatibacillum aliphaticivorans DSM 15576: Glycolysis / Gluconeogenesis
Organism: Desulfatibacillum aliphaticivorans DSM 15576
20 reactions and 26 genes.
The model file names no subsystems; reactions are grouped by the subsystem or pathway that their identifiers have in BiGG, VMH, KEGG or MetaCyc, so a group may be only a fragment of its pathway.

reaction | equation | compartment | EC | gene rule | PMID
Enolase | D-Glycerate 2-phosphate ⇌ H2O + Phosphoenolpyruvate | cytosol | 4.2.1.11 | WP_028315303.1 | -
Pyruvate kinase | ADP + H+ + Phosphoenolpyruvate → ATP + Pyruvate | cytosol | 2.7.1.40 | WP_028315573.1 | -
Phosphoenolpyruvate synthase | ATP + H2O + Pyruvate → AMP + 2 H+ + Phosphoenolpyruvate + Phosphate | cytosol | 2.7.9.2 | WP_028316934.1 or WP_084511586.1 | -
Glucose-6-phosphate phosphatase | D-Glucose 6-phosphate + H2O → D-Glucose + Phosphate | cytosol | 3.1.3.9 | WP_015948840.1 | -
PEPCK re | GTP + Oxaloacetate → CO2 + GDP + Phosphoenolpyruvate | cytosol | 4.1.1.32 | WP_035219438.1 | -
Glucose-6-phosphate isomerase | D-Glucose 6-phosphate ⇌ D-Fructose 6-phosphate | cytosol | 5.3.1.9 | WP_028314952.1 | -
Fructose 6-phosphate aldolase | D-Fructose 6-phosphate ⇌ Dihydroxyacetone + Glyceraldehyde 3-phosphate | cytosol | 4.1.2 | - | -
Fructose-bisphosphate aldolase | D-Fructose 1,6-bisphosphate ⇌ Dihydroxyacetone phosphate + Glyceraldehyde 3-phosphate | cytosol | 4.1.2.13 | WP_028313612.1 or WP_028315509.1 or WP_028316876.1 | -
Triose-phosphate isomerase | Dihydroxyacetone phosphate ⇌ Glyceraldehyde 3-phosphate | cytosol | 5.3.1.1 | WP_012609393.1 or WP_028313138.1 | -
Glyceraldehyde-3-phosphate dehydrogenase | Glyceraldehyde 3-phosphate + Nicotinamide adenine dinucleotide + Phosphate ⇌ 3-Phospho-D-glyceroyl phosphate + H+ + Nicotinamide adenine dinucleotide - reduced | cytosol | 1.2.1.59 | WP_028313139.1 | -
Glyceraldehyde-3-phosphate dehydrogenase (NAD(P)+) (phosphorylating) | 3-Phospho-D-glyceroyl phosphate + H+ + Nicotinamide adenine dinucleotide phosphate - reduced → Glyceraldehyde 3-phosphate + Nicotinamide adenine dinucleotide phosphate + Phosphate | cytosol | 1.2.1.59 | WP_028313139.1 | -
Phosphoglycerate kinase | 3-Phospho-D-glycerate + ATP ⇌ 3-Phospho-D-glyceroyl phosphate + ADP | cytosol | 2.7.2.3 | WP_012609393.1 or WP_028314122.1 | -
Phosphofructokinase | ATP + D-Fructose 6-phosphate → ADP + D-Fructose 1,6-bisphosphate + H+ | cytosol | 2.7.1.11 | WP_012610163.1 | -
Phosphofructokinase (ppi-dependent | D-Fructose 6-phosphate + Diphosphate → D-Fructose 1,6-bisphosphate + H+ + Phosphate | cytosol | 2.7.1.90 | WP_028316919.1 | -
Phosphoglycerate mutase | D-Glycerate 2-phosphate ⇌ 3-Phospho-D-glycerate | cytosol | 5.4.2.12 | WP_012609250.1 or WP_012610068.1 or WP_028313413.1 or WP_028314360.1 | -
1,4-alpha-glucan branching enzyme (glycogen -> bglycogen) | Glycogen → Branching glycogen | cytosol | 2.4.1.18 | WP_028316104.1 | -
Glycogen phosphorylase | Branching glycogen + Phosphate → D-Glucose 1-phosphate | cytosol | 2.4.1.1 | WP_028315399.1 | -
Glucose-1-phosphate adenylyltransferase | ATP + D-Glucose 1-phosphate + H+ → ADPglucose + Diphosphate | cytosol | 2.7.7.27 | - | -
Glycogen synthase (ADPGlc) | ADPglucose → ADP + Glycogen + H+ | cytosol | 2.4.1.21 | WP_028314093.1 or WP_028314718.1 or WP_028315853.1 | -
Glycogen phosphorylase | Glycogen + Phosphate → D-Glucose 1-phosphate | cytosol | - | WP_028315399.1 or WP_028315852.1 | -

Genes: WP_028315303.1, WP_028313612.1, WP_028315509.1, WP_028316876.1, WP_015948840.1, WP_028313139.1, WP_028316104.1, WP_028315399.1, WP_028315852.1, WP_028314093.1, WP_028314718.1, WP_028315853.1, WP_035219438.1, WP_012610163.1, WP_028316919.1, WP_028314952.1, WP_012609393.1, WP_028314122.1, WP_012609250.1, WP_012610068.1, WP_028313413.1, WP_028314360.1, WP_028316934.1, WP_084511586.1, WP_028315573.1, WP_028313138.1